A KEGG organism pathway
Organism: Anaerobacillus isosaccharinicus (Prokaryotes > Bacteria > Bacilli > Anaerobacillus)
The steps and any description are KEGG's general ones. This genome's genes are matched to them by orthology.

Reaction sequence 1:
1) UDP-N-acetyl-alpha-D-glucosamine <=> UDP-N-acetyl-D-mannosamine (R00420, EC 5.1.3.14). Catalysed by UDP-N-acetylglucosamine 2-epimerase (non-hydrolysing): wecB (AWH56_006330).
2) UDP-N-acetyl-D-mannosamine => UDP-N-acetyl-D-mannosaminouronate. UDP-N-acetyl-D-mannosamine + 2 NAD+ + H2O <=> UDP-N-acetyl-D-mannosaminouronate + 2 NADH + 2 H+ (R03317, EC 1.1.1.336). Catalysed by UDP-N-acetyl-D-mannosaminuronic acid dehydrogenase: AWH56_006045.

Further reactions:
* UDP-N-acetyl-alpha-D-glucosamine => UDP-2-acetamido-4-dehydro-2,6-dideoxyglucose. UDP-N-acetyl-alpha-D-glucosamine <=> UDP-2-acetamido-4-dehydro-2,6-dideoxyglucose + H2O (R10266, EC 4.2.1.135). Catalysed by UDP-N-acetylglucosamine 4,6-dehydratase: AWH56_019600.
* UDP-N-acetyl-alpha-D-glucosamine => UDP-N-acetyl-2-amino-2-deoxy-D-glucuronate. UDP-N-acetyl-alpha-D-glucosamine + 2 NAD+ + H2O <=> UDP-N-acetyl-2-amino-2-deoxy-D-glucuronate + 2 NADH + 2 H+ (R00421, EC 1.1.1.136). Catalysed by UDP-N-acetyl-D-glucosamine dehydrogenase: AWH56_015940.
* UDP-N-acetyl-2-amino-2-deoxy-D-glucuronate => UDP-2-acetamido-2-deoxy-alpha-D-ribo-hex-3-uluronate. UDP-N-acetyl-2-amino-2-deoxy-D-glucuronate + NAD+ <=> UDP-2-acetamido-2-deoxy-alpha-D-ribo-hex-3-uluronate + NADH + H+ (R10140, EC 1.1.1.335). Catalysed by UDP-N-acetyl-2-amino-2-deoxyglucuronate dehydrogenase: AWH56_015925.
* D-Mannose 1-phosphate <=> GDP-mannose. GTP + D-Mannose 1-phosphate <=> Diphosphate + GDP-mannose (R00885, EC 2.7.7.13). Catalysed by mannose-1-phosphate guanylyltransferase / phosphomannomutase: AWH56_000085.
* D-Glucose 1-phosphate <=> UDP-glucose. UTP + D-Glucose 1-phosphate <=> Diphosphate + UDP-glucose (R00289, EC 2.7.7.9). Catalysed by UTP--glucose-1-phosphate uridylyltransferase: galU (AWH56_019605), galU (AWH56_021495).
* N-Acetyl-alpha-D-glucosamine 1-phosphate => UDP-N-acetyl-alpha-D-glucosamine. UTP + N-Acetyl-alpha-D-glucosamine 1-phosphate <=> Diphosphate + UDP-N-acetyl-alpha-D-glucosamine (R00416, EC 2.7.7.23). Catalysed by bifunctional UDP-N-acetylglucosamine pyrophosphorylase / glucosamine-1-phosphate N-acetyltransferase: glmU (AWH56_007560).

This pathway is O-Antigen nucleotide sugar biosynthesis - Anaerobacillus isosaccharinicus.
KEGG pathway aia00541
Class: Metabolism > Glycan biosynthesis and metabolism

Modules complete in this genome:
* UDP-ManNAcA biosynthesis, UDP-GlcNAc => UDP-ManNAcA (M01014)
